Lipoprotein biosynthesis (diacylglyceryl transfer) in Kribbella jejuensis

Class: Protein modification. Proteins placed by automatic annotation (unreviewed entries).

Member: phosphatidylglycerol--prolipoprotein diacylglyceryl transferase (EC 2.5.1.145). Genes: lgt (FB475_6805, A0A542D9T3)
  L-cysteinyl-[prolipoprotein] + a 1,2-diacyl-sn-glycero-3-phospho-(1'-sn-glycerol) = an S-1,2-diacyl-sn-glyceryl-L-cysteinyl-[prolipoprotein] + sn-glycerol 1-phosphate + H(+) [RHEA:56712]
